Organism: Paralcaligenes ureilyticus. Proteins placed by automatic annotation (unreviewed entries).

Sub-pathway: D-ribose 5-phosphate from D-ribulose 5-phosphate (non-oxidative stage)
Step 1 of 1: ribose-5-phosphate isomerase (EC 5.3.1.6). Genes: rpiA (EDC26_111107, A0A4R3LW58)
  aldehydo-D-ribose 5-phosphate = D-ribulose 5-phosphate [RHEA:14657]

Sub-pathway: D-glyceraldehyde 3-phosphate and beta-D-fructose 6-phosphate from D-ribose 5-phosphate and D-xylulose 5-phosphate (non-oxidative stage)
Step 2 of 3: transaldolase (EC 2.2.1.2). Genes: tal (EDC26_10256, A0A4R3M9J4)
  D-sedoheptulose 7-phosphate + D-glyceraldehyde 3-phosphate = D-erythrose 4-phosphate + beta-D-fructose 6-phosphate [RHEA:17053]

Sub-pathway: D-ribulose 5-phosphate from D-glucose 6-phosphate (oxidative stage)
Step 1 of 3: glucose-6-phosphate dehydrogenase (NADP(+)) (EC 1.1.1.49); glucose-6-phosphate dehydrogenase [NAD(P)(+)] (EC 1.1.1.363). Genes: zwf (EDC26_103414, A0A4R3M8R4), zwf (EDC26_10254, A0A4V2UZ64)
  D-glucose 6-phosphate + NADP(+) = 6-phospho-D-glucono-1,5-lactone + NADPH + H(+) [RHEA:15841]
Step 2 of 3: 6-phosphogluconolactonase (EC 3.1.1.31). Genes: pgl (EDC26_103421, A0A4R3MCP7)
  6-phospho-D-glucono-1,5-lactone + H2O = 6-phospho-D-gluconate + H(+) [RHEA:12556]

Not placed at a step:
Other members. Genes: EDC26_10253 (A0A4R3MDF8)

Pathway: pentose phosphate pathway (carbohydrate degradation) in Paralcaligenes ureilyticus.
